MapMan bin: Phytohormone action > signalling peptides > NCRP (non-cysteine-rich-peptide) category > IDL-peptide activity
Species: Vanilla planifolia
Database: MapMan bin assignment (PLAZA 5.0)
Identifier: 11.10.1.5
Parent bin: Phytohormone action > signalling peptides > NCRP (non-cysteine-rich-peptide) category
Child terms with annotated genes: Phytohormone action > signalling peptides > NCRP (non-cysteine-rich-peptide) category > IDL-peptide activity > IDA/IDL-precursor polypeptide (2); Phytohormone action > signalling peptides > NCRP (non-cysteine-rich-peptide) category > IDL-peptide activity > IDA/IDL-peptide receptor (HAESA) (3)

Phytohormone action > signalling peptides > NCRP (non-cysteine-rich-peptide) category > IDL-peptide activity > IDA/IDL-precursor polypeptide (2):
- HPP92_001095
- HPP92_004854

Phytohormone action > signalling peptides > NCRP (non-cysteine-rich-peptide) category > IDL-peptide activity > IDA/IDL-peptide receptor (HAESA) (3):
- HPP92_023878
- HPP92_021666
- HPP92_027385
